Regulon: Cagra.4909s0004 targets
Species: Capsella grandiflora
Database: PlantRegMap
Method: promoter motif matches that lie in conserved elements or pass the FunTFBS conservation filter

Targets with a functional binding site (FunTFBS) (87):
Cagra.0003s0006, Cagra.0062s0027, Cagra.0083s0002, Cagra.0083s0003, Cagra.0084s0072, Cagra.0084s0073, Cagra.0090s0002, Cagra.0096s0073, Cagra.0133s0036, Cagra.0133s0090, Cagra.0154s0007, Cagra.0167s0003, Cagra.0173s0004, Cagra.0239s0015, Cagra.0239s0026, Cagra.0248s0107, Cagra.0265s0001, Cagra.0342s0028, Cagra.0342s0054, Cagra.0430s0061, Cagra.0483s0092, Cagra.0568s0107, Cagra.0612s0095, Cagra.0686s0004, Cagra.0753s0040,
Cagra.0807s0002, Cagra.0812s0009, Cagra.0876s0025, Cagra.0926s0004, Cagra.10840s0013, Cagra.1085s0050, Cagra.1183s0003, Cagra.1189s0043, Cagra.1189s0044, Cagra.1201s0003, Cagra.1226s0086, Cagra.1305s0011, Cagra.1305s0023, Cagra.1336s0013, Cagra.1361s0047, Cagra.1365s0094, Cagra.1508s0051, Cagra.1508s0052, Cagra.1561s0037, Cagra.1561s0038, Cagra.1597s0010, Cagra.1637s0006, Cagra.1637s0007, Cagra.1671s0111, Cagra.1671s0134,
Cagra.1671s0286, Cagra.1671s0350, Cagra.2235s0007, Cagra.2238s0088, Cagra.22718s0003, Cagra.2306s0027, Cagra.23565s0006, Cagra.2516s0026, Cagra.2622s0027, Cagra.2636s0010, Cagra.2636s0011, Cagra.2848s0060, Cagra.2991s0010, Cagra.3126s0013, Cagra.3134s0009, Cagra.3262s0022, Cagra.3346s0011, Cagra.3346s0017, Cagra.3356s0053, Cagra.3501s0065, Cagra.3542s0009, Cagra.3924s0002, Cagra.4031s0045, Cagra.4909s0004, Cagra.4962s0005,
Cagra.5414s0010, Cagra.5494s0004, Cagra.6011s0020, Cagra.6019s0001, Cagra.6624s0025, Cagra.6745s0002, Cagra.6777s0012, Cagra.6943s0030, Cagra.8942s0003, Cagra.9217s0029, Cagra.9380s0003, Cagra.9536s0003

Targets with a motif in a conserved element (229):
Cagra.6011s0017, Cagra.0053s0008, Cagra.0568s0134, Cagra.0558s0013, Cagra.0007s0070, Cagra.0090s0019, Cagra.2991s0029, Cagra.1062s0033, Cagra.0248s0078, Cagra.1189s0027, Cagra.3528s0008, Cagra.4085s0001, Cagra.1961s0021, Cagra.0946s0025, Cagra.0844s0040, Cagra.1822s0062, Cagra.8563s0005, Cagra.0053s0011, Cagra.5118s0024, Cagra.9281s0002, Cagra.1655s0011, Cagra.6594s0025, Cagra.0090s0020, Cagra.3356s0041, Cagra.0483s0059,
Cagra.0050s0022, Cagra.2515s0030, Cagra.6845s0041, Cagra.1504s0027, Cagra.7094s0008, Cagra.1415s0013, Cagra.1103s0001, Cagra.2495s0004, Cagra.1968s0112, Cagra.4909s0047, Cagra.0926s0063, Cagra.1655s0056, Cagra.0799s0093, Cagra.14108s0003, Cagra.1189s0025, Cagra.4538s0006, Cagra.2471s0052, Cagra.0483s0058, Cagra.6845s0005, Cagra.1249s0007, Cagra.0605s0091, Cagra.3744s0004, Cagra.0887s0011, Cagra.5249s0001, Cagra.0430s0030,
Cagra.3527s0070, Cagra.14503s0006, Cagra.3706s0004, Cagra.1914s0016, Cagra.4031s0029, Cagra.1968s0091, Cagra.0380s0014, Cagra.0698s0024, Cagra.0716s0032, Cagra.7354s0004, Cagra.0686s0071, Cagra.0537s0020, Cagra.1671s0152, Cagra.0338s0018, Cagra.1013s0049, Cagra.2238s0006, Cagra.5414s0004, Cagra.3374s0001, Cagra.0096s0066, Cagra.0605s0038, Cagra.2468s0006, Cagra.1365s0011, Cagra.1671s0282, Cagra.0053s0007, Cagra.0167s0002,
Cagra.0410s0013, Cagra.1957s0010, Cagra.1961s0083, Cagra.0716s0008, Cagra.8477s0008, Cagra.1336s0025, Cagra.16435s0003, Cagra.10445s0012, Cagra.3628s0007, Cagra.2991s0028, Cagra.24049s0002, Cagra.1961s0082, Cagra.2007s0054, Cagra.2849s0012, Cagra.6624s0041, Cagra.1220s0006, Cagra.1562s0012, Cagra.1508s0033, Cagra.1415s0004, Cagra.0434s0042, Cagra.0558s0010, Cagra.1336s0010, Cagra.4395s0018, Cagra.2240s0001, Cagra.1850s0004,
Cagra.0345s0001, Cagra.1232s0006, Cagra.0104s0026, Cagra.2622s0026, Cagra.0664s0008, Cagra.0824s0091, Cagra.2093s0006, Cagra.1889s0012, Cagra.1629s0078, Cagra.3745s0007, Cagra.0799s0094, Cagra.3517s0042, Cagra.0026s0079, Cagra.2315s0010, Cagra.0551s0003, Cagra.0345s0005, Cagra.3517s0051, Cagra.0686s0023, Cagra.1725s0037, Cagra.0062s0036, Cagra.0596s0029, Cagra.4006s0007, Cagra.1383s0018, Cagra.1597s0003, Cagra.4318s0002,
Cagra.1671s0019, Cagra.1383s0019, Cagra.2238s0050, Cagra.0824s0090, Cagra.0612s0096, Cagra.16111s0005, Cagra.1301s0013, Cagra.3217s0005, Cagra.0007s0005, Cagra.3527s0012, Cagra.2240s0002, Cagra.6624s0042, Cagra.0666s0019, Cagra.0613s0007, Cagra.1822s0082, Cagra.6160s0029, Cagra.4399s0020, Cagra.2552s0008, Cagra.2238s0007, Cagra.0753s0022, Cagra.8551s0006, Cagra.3675s0007, Cagra.0454s0013, Cagra.0594s0008, Cagra.1725s0125,
Cagra.0096s0090, Cagra.0050s0021, Cagra.5120s0005, Cagra.0686s0072, Cagra.6133s0025, Cagra.2374s0063, Cagra.0568s0168, Cagra.1744s0020, Cagra.1671s0020, Cagra.0799s0047, Cagra.4239s0011, Cagra.1508s0132, Cagra.1957s0007, Cagra.0007s0071, Cagra.0062s0026, Cagra.2925s0010, Cagra.2662s0003, Cagra.0434s0043, Cagra.0096s0089, Cagra.5996s0003, Cagra.2662s0010, Cagra.1889s0013, Cagra.0450s0029, Cagra.3527s0071, Cagra.7094s0009,
Cagra.1365s0010, Cagra.16943s0001, Cagra.0338s0017, Cagra.4306s0010, Cagra.10427s0020, Cagra.3356s0046, Cagra.1211s0015, Cagra.3356s0047, Cagra.1961s0053, Cagra.6357s0007, Cagra.1043s0035, Cagra.1671s0314, Cagra.6133s0026, Cagra.0926s0109, Cagra.6400s0002, Cagra.6994s0002, Cagra.0993s0094, Cagra.1725s0120, Cagra.2252s0016, Cagra.0456s0004, Cagra.2093s0008, Cagra.1225s0025, Cagra.24333s0005, Cagra.2494s0006, Cagra.0288s0002,
Cagra.0483s0076, Cagra.0248s0079, Cagra.2849s0011, Cagra.0202s0034, Cagra.3519s0002, Cagra.2231s0013, Cagra.1383s0082, Cagra.12076s0008, Cagra.3126s0019, Cagra.2438s0022, Cagra.1597s0004, Cagra.0887s0012, Cagra.1085s0031, Cagra.0537s0019, Cagra.2905s0003, Cagra.0026s0078, Cagra.0834s0057, Cagra.0342s0034, Cagra.0596s0016, Cagra.2240s0034, Cagra.1772s0025, Cagra.1194s0045, Cagra.4845s0008, Cagra.1111s0012, Cagra.0888s0012,
Cagra.0050s0048, Cagra.24333s0004, Cagra.0925s0053, Cagra.1157s0023
